UMP biosynthesis I

Organism: Olea europaea var. sylvestris
Source: Oeuropaea_sylvestrisCyc enzyme list, placed on PMN pathways by enzyme name (computationally predicted pathway/genome database)

Identifier: PWY-5686
Synonyms: uridine-5'-phosphate biosynthesis I; de novo biosynthesis of uridine-5'-phosphate I; de novo biosynthesis of uridine-5'-monophosphate I
Pathway class: UMP Biosynthesis
Part of: superpathway of pyrimidine deoxyribonucleotides de novo biosynthesis; superpathway of pyrimidine ribonucleotides de novo biosynthesis
Linked pathways: UMP -> UTP and CTP de novo biosynthesis; L-aspartate -> L-aspartate biosynthesis; L-glutamine -> L-glutamine biosynthesis I
Evidence in the reference record: experimental

Summary (from the reference record of this pathway):
General background: Besides purines (see superpathway of purine nucleotides de novo biosynthesis I) pyrimidines represent the other class of nucleotides found in all living organisms. Pyrimidines belong to the most important cellular components involved in growth, development and reproduction of plants as well as a large number of essential metabolic progressions such as interconversions from sugar to polysaccharides to glycoproteins and phospholipids [PMID 12369616] [PMID 14977572] [PMID 16024685] [PMID 16669783]. The de novo biosynthesis of pyrimidine nucleotide (this pathway) appears to be one of the most ancient biochemical pathways as it is evolutionary conserved in all species. Although the enzymatic steps in this pathway are conserved throughout all living beings some differences in the enzymes are perceptible between plants and other organisms. While in plants the first three steps are catalyzed by three different proteins such as in bacteria mammals proceed via one multifunctional protein, i.e. CAD (Carbamoylphosphate/synthase-Aspartate/transcarbamoylase-Dihydroorotase) [PMID 8619816]. But then, the last two steps of the pathway are carried out by a bi-functional enzyme in plants and mammals (UMP synthetase) [PMID 2876681] [PMID 9490773] whereas bacteria express two separate proteins for that purpose. Insofar, the plant pathway in terms of enzymes resembles a chimera between prokaryotes and other eukaryotic organisms. All the enzymatic steps but one takes place in the chloroplast [PMID 16664505]. The one exception is the reaction catalyzed by dihydroorotate dehydrogenase, forming orotate (OA) from dihydroorotate (DHO) that has been found to occur in the mitochondria. Therefore the de novo pyrimidine biosynthesis pathway is distributed between two different subcellular locations implying the involvement of transporters. These transporters have to organize the transport of DHO into and OR out of the mitochondria to provide the UMP synthase with the substrate for the final reaction that forms UMP. So far, none of those transporters have been identified yet but recent research concerning a large family of nucleoside transporters in Arabidopsis thaliana indicate that some of them may be functional complementary to transporters involved in yeast pyrimidine metabolism such as the yeast uracil permease [PMID 12810710]. About the pathway: The de novo pyrimidine nucleotide biosynthetic pathway comprises of six enzymatic steps converting carbamoyl phosphate (CP), aspartate and 5-phosphoribosyl-1-pyrophosphate (PRPP) to the first pyrimidin, i.e. uridine-5'-monophosphate (UMP). The first enzyme, carbamoylphosphate synthase (CPSase) forms carbamoyl-phosphate which is not only an intermediate of pyrimidine synthesis but also a precursor for arginine biosynthesis I (via L-ornithine). The CPAse in plants consists of two subunits which are encoded by different genes. The small subunit (CarA - At3g27740) of CPAse exhibits glutamine amidotransferase activity (EC 6.3.5.5) whereas the large subunit (CarB - At1g29900) catalyzes the CPAse reaction (see ammonium + CO2 + 2 ATP + H2O → carbamoyl-phosphate + 2 ADP + phosphate + 3 H+) and is discussed as having regulatory properties. However, the enzyme has not yet been isolated and functionally characterized in Arabidosis. The next step catalyzed by aspartate transcarbamoylase (ATCase) condensates CP with aspartate and forms carbamoylaspartate (CA) [PMID 8041358] which is cyclizised in the following reaction top form the pyrimidine ring in dihydroorotate. The cDNA of Arabidopsis thaliana encoding for the corresponding enzyme, i.e. dihydroorotase has been isolated but remains to be characterized. The dihydroorotic dehydrogenase, the enzyme oxidizing dihydroorotate to yield orotate has been identified in Arabidopsis by functional complementation of auxotrophic yeast mutants [PMID 1303803] and its purified form shown to be structurally and biochemically different from the corresponding animal enzyme [PMID 12372626]. The final two steps, the condensation of orotate with PRPP forming orotidine 5'-monophosphate (OMP) followed by the decarboylation or OMP to finally form UMP is carried out by the bi-functional UMP synthase. The gene encoding this enzyme merges orotate phosphoribosyltransferase activity (5'-domain) and orotidylate decarboxylase acitivity (3'-domain) which has been shown by functional complementation in yeast mutants deficient in either one of those activities [PMID 8041358]. This step is considered as the rate-limiting step of the overall de novo biosynthesis of pyrimidine nucleotides [PMID 9490773].

Reactions in order:
1. 2 ATP + L-glutamine + hydrogen carbonate + H2O => L-glutamate + carbamoyl phosphate + 2 ADP + phosphate + 2 H+ (EC 6.3.5.5; CARBPSYN-RXN)
   enzyme: carbamoyl phosphate synthetase, encoded by Oeu047648.2, Oeu037781.1, Oeu046772.1, Oeu047812.2
2. L-aspartate + carbamoyl phosphate => H+ + N-carbamoyl-L-aspartate + phosphate (EC 2.1.3.2; ASPCARBTRANS-RXN)
   enzyme: aspartate carbamoyltransferase, encoded by Oeu013123.1
3. H+ + N-carbamoyl-L-aspartate => (S)-dihydroorotate + H2O (EC 3.5.2.3; DIHYDROOROT-RXN)
   enzyme: dihydroorotase, encoded by Oeu007130.1
4. an electron-transfer quinone + (S)-dihydroorotate [in] => an electron-transfer quinol + orotate [in] (EC 1.3.5.2; DIHYDROOROTATE-DEHYDROGENASE-RXN; location: inner membrane (sensu Gram-negative Bacteria))
   enzyme: dihydroorotate dehydrogenase, encoded by Oeu063362.5
5. 5-phospho-α-D-ribose 1-diphosphate + orotate => orotidine 5'-phosphate + diphosphate (EC 2.4.2.10; OROPRIBTRANS-RXN)
   enzyme: orotate phosphoribosyltransferase, encoded by Oeu002655.1, Oeu056551.1, Oeu003925.2
6. orotidine 5'-phosphate + H+ => UMP + CO2 (EC 4.1.1.23; OROTPDECARB-RXN)
   enzyme: orotidine-5'-phosphate decarboxylase, encoded by Oeu002655.1, Oeu056551.1, Oeu003925.2

Genes (10): Oeu047648.2, Oeu037781.1, Oeu046772.1, Oeu047812.2, Oeu013123.1, Oeu007130.1, Oeu063362.5, Oeu002655.1, Oeu056551.1, Oeu003925.2
